medicarpin biosynthesis

Organism: Oryza sativa japonica Nipponbare
Source: RiceCyc 3.0 (computationally predicted pathway/genome database)

Identifier: PWY-2463
Pathway class: Isoflavonoid phytoalexins; Isoflavonoids
Linked pathways: formononetin -> pterocarpan biosynthesis
Expected taxonomic range: Fabaceae
Evidence: computational

Reaction steps:
1. O2 + NADPH + formononetin => H2O + NADP+ + 2-hydroxyformononetin (EC 1.14.13.53; ISOFLAVONE-2'-HYDROXYLASE-RXN)
   no enzyme is linked to this step in the database
2. 2-hydroxyformononetin + NADPH => (-)-vestitone + NADP+ (EC 1.3.1.45; RXN-3562)
   enzyme: isoflavone reductase homolog IRL, putative, encoded by LOC_Os01g13600.1 (LOC_OS01G13600.1), LOC_Os01g13590.1 (LOC_OS01G13590.1)
   enzyme: isoflavone reductase homolog IRL, putative, expressed, encoded by LOC_Os01g01660.1 (LOC_OS01G01660.1), LOC_Os01g01650.1 (LOC_OS01G01650.1)
3. (-)-vestitone + NADPH + H+ => 7,2'-dihydroxy-4'-methoxy-isoflavanol + NADP+ (EC 1.1.1.246; RXN-3601)
   no enzyme is linked to this step in the database
4. 7,2'-dihydroxy-4'-methoxy-isoflavanol => 7,2'-dihydroxy-4'-methoxy-isoflavanol-quinonemethide-intermediate-1 (RXN-4422)
   no enzyme is linked to this step in the database
5. 7,2'-dihydroxy-4'-methoxy-isoflavanol-quinonemethide-intermediate-1 => 7,2'-dihydroxy-4'-methoxy-isoflavanol-quinonemethide-intermediate-2 (RXN-4423)
   no enzyme is linked to this step in the database
6. 7,2'-dihydroxy-4'-methoxy-isoflavanol-quinonemethide-intermediate-2 => (-)-medicarpin + H2O (RXN-4424)
   no enzyme is linked to this step in the database
7. 7,2'-dihydroxy-4'-methoxy-isoflavanol => 7,2'-dihydroxy-4'-methoxy-isoflavanol carbocation intermediate 1 (RXN-4343)
   no enzyme is linked to this step in the database
   follows step 3
8. 7,2'-dihydroxy-4'-methoxy-isoflavanol carbocation intermediate 1 => 7,2'-dihydroxy-4'-methoxy-isoflavanol carbocation intermediate 2 (RXN-4344)
   no enzyme is linked to this step in the database
9. 7,2'-dihydroxy-4'-methoxy-isoflavanol carbocation intermediate 2 => (-)-medicarpin + H2O (RXN-4402)
   no enzyme is linked to this step in the database

Genes (4): LOC_Os01g13600.1, LOC_Os01g13590.1, LOC_Os01g01660.1, LOC_Os01g01650.1
